Gut microbiome atlas model msp_2014: genome-scale metabolic model of unclassified Ruminococcaceae (metagenomic species pangenome msp_2014)
An automatically built model of a metagenomic species pangenome from the Human Gut Microbiome Atlas. It has no gene rules.

The model has 961 reactions, 994 metabolites and 0 genes. Metabolites by compartment: cytosol 868, boundary 125, extracellularC 1.
The model file names no subsystems; reactions are grouped by the subsystem or pathway that their identifiers have in BiGG, VMH, KEGG or MetaCyc, so a group may be only a fragment of its pathway.

Subsystems (reactions, genes):
- Reactions with no subsystem: 261, 0
- Transport: 136, 0
- Exchange and demand reactions: 117, 0
- Purine metabolism: 45, 0
- Pyrimidine metabolism: 35, 0
- Cysteine and methionine metabolism: 23, 0
- Glycolysis / Gluconeogenesis: 13, 0
- Amino sugar and nucleotide sugar metabolism: 12, 0
- Arginine and proline metabolism: 12, 0
- Terpenoid backbone biosynthesis: 12, 0
- Lysine biosynthesis: 11, 0
- Nicotinate and nicotinamide metabolism: 10, 0
- Glycine, serine and threonine metabolism: 10, 0
- Pentose phosphate pathway: 10, 0
- Porphyrin and chlorophyll metabolism: 9, 0
- Alanine, aspartate and glutamate metabolism: 9, 0
- Thiamine metabolism: 9, 0
- Fatty acid biosynthesis: 9, 0
- Glycerolipid metabolism: 9, 0
- Peptidoglycan biosynthesis: 9, 0
- Pantothenate and CoA biosynthesis: 8, 0
- Folate biosynthesis: 8, 0
- One carbon pool by folate: 8, 0
- Galactose metabolism: 8, 0
- Pentose and glucuronate interconversions: 8, 0
- Phenylalanine, tyrosine and tryptophan biosynthesis: 8, 0
- Citrate cycle (TCA cycle): 7, 0
- Drug metabolism - other enzymes: 7, 0
- Pyruvate metabolism: 6, 0
- Propanoate metabolism: 6, 0
- Histidine metabolism: 6, 0
- Valine, leucine and isoleucine biosynthesis: 6, 0
- Aminoacyl-tRNA biosynthesis: 6, 0
- Glyoxylate and dicarboxylate metabolism: 5, 0
- Cyanoamino acid metabolism: 5, 0
- Starch and sucrose metabolism: 4, 0
- Riboflavin metabolism: 4, 0
- Streptomycin biosynthesis: 4, 0
- Glycerophospholipid metabolism: 4, 0
- Butanoate metabolism: 4, 0
- Primary bile acid biosynthesis: 4, 0
- Steroid hormone biosynthesis: 4, 0
- Vitamin B6 metabolism: 3, 0
- Taurine and hypotaurine metabolism: 3, 0
- D-Alanine metabolism: 3, 0
- Glutathione metabolism: 3, 0
- Sulfur metabolism: 3, 0
- Fructose and mannose metabolism: 3, 0
- Nitrogen metabolism: 2, 0
- Synthesis and degradation of ketone bodies: 2, 0
- Phenylalanine metabolism: 2, 0
- Inositol phosphate metabolism: 2, 0
- D-Glutamine and D-glutamate metabolism: 2, 0
- Ether lipid metabolism: 2, 0
- Naphthalene degradation: 2, 0
- glycine betaine biosynthesis IV (from glycine): 2, 0
- Fatty Acid Degradation: 2, 0
- D-Arginine and D-ornithine metabolism: 2, 0
- Chloroalkane and chloroalkene degradation: 2, 0
- (aminomethyl)phosphonate degradation: 1, 0
- pyruvate fermentation to acetate and lactate I: 1, 0
- superoxide radicals degradation: 1, 0
- superpathway of chorismate metabolism: 1, 0
- S-methyl-5-thio-alpha-D-ribose 1-phosphate degradation II: 1, 0
- Ubiquinone and other terpenoid-quinone biosynthesis: 1, 0
- Carbon fixation in photosynthetic organisms: 1, 0
- Caprolactam degradation: 1, 0
- L-lysine biosynthesis I: 1, 0
- Tropane, piperidine and pyridine alkaloid biosynthesis: 1, 0
- methylglyoxal degradation VI: 1, 0
- Tryptophan metabolism: 1, 0
- superpathway of seleno-compound metabolism: 1, 0
- Tyrosine metabolism: 1, 0
- Phenylpropanoid biosynthesis: 1, 0
- Chlorocyclohexane and chlorobenzene degradation: 1, 0
- Aminobenzoate degradation: 1, 0
- Biosynthesis of ansamycins: 1, 0
- Glycosphingolipid biosynthesis - ganglio series: 1, 0
- Ascorbate and aldarate metabolism: 1, 0
- Biosynthesis of unsaturated fatty acids: 1, 0
- Styrene degradation: 1, 0
- superpathway of cytosolic glycolysis (plants), pyruvate dehydrogenase and TCA cycle: 1, 0
- superpathway of phospholipid biosynthesis I (bacteria): 1, 0
- Sphingolipid metabolism: 1, 0
- Lysine degradation: 1, 0
- sulfide oxidation III (persulfide dioxygenase): 1, 0
- ketogluconate metabolism: 1, 0
- ATP biosynthesis: 1, 0
- L-leucine degradation I: 1, 0

Biomass reaction Biomass_Bacteria: 54.613 H2O + 59.98 ATP + 0.001787 NAD + 4.5e-05 NADH + 0.000335 NADPH + 0.000112 NADP + 0.000168 CoA + 0.01128 NH3 + 0.000223 FAD + 0.000223 Pyridoxal phosphate + 0.000223 S-Adenosyl-L-methionine + 0.000279 Acetyl-CoA + 0.2557 L-Glutamate + 0.000223 Heme + 0.003008 Mn2+ + 0.5953 Glycine + 0.003008 Zn2+ + 0.4991 L-Alanine + 0.2091 GTP + 0.3334 L-Lysine + 0.2342 L-Aspartate + 0.000223 GSH + 0.00376 Sulfate + 0.2874 L-Arginine + 0.1298 CTP + 0.2557 L-Glutamine + 0.2097 L-Serine + 0.000223 TPP + 0.003008 Cu2+ + 0.1493 L-Methionine + 0.1401 UTP + 0.004512 Ca2+ + 0.05523 L-Tryptophan + 0.18 L-Phenylalanine + 0.134 L-Tyrosine + 3.1e-05 Malonyl-CoA + 9.8e-05 Succinyl-CoA + 0.08899 L-Cysteine + 0.000223 Tetrahydrofolate + 0.004512 Cl- + 0.4378 L-Leucine + 0.02481 dATP + 0.03327 Putrescine + 0.0921 L-Histidine + 0.000223 5-10-Methylenetetrahydrofolate + 0.2148 L-Proline + 0.2342 L-Asparagine + 0.003008 Co2+ + 0.4119 L-Valine + 0.2465 L-Threonine + 0.000223 10-Formyltetrahydrofolate + 0.000223 Chorismate + 0.000223 Riboflavin + 0.02561 dGTP + 0.007519 Mg + 0.006744 Spermidine + 0.2823 L-Isoleucine + 0.000223 5-Methyltetrahydrofolate + 0.02561 dCTP + 0.02481 TTP + 0.000223 Siroheme + 5.5e-05 Bactoprenyl diphosphate + 0.006767 Fe2+ + 0.006767 fe3 + 0.001345 two linked disacharide tripeptide murein units (uncrosslinked, middle of chain) + 0.000605 two disacharide linked murein units, tripeptide crosslinked tetrapeptide (A2pm->D-ala) (middle of chain) + 0.005381 two linked disacharide tetrapeptide murein units (uncrosslinked, middle of chain) + 0.005448 two disacharide linked murein units, tetrapeptide corsslinked tetrapeptide (A2pm->D-ala) (middle of chain) + 0.000673 three disacharide linked murein units (tetrapeptide crosslinked tetrapeptide (A2pm->D-ala) & tetrapeptide corsslinked tetrapeptide (A2pm->D-ala)) (middle of chain) => 59.81 ADP + 58.8062 Phosphate + 0.7498 PPi + 59.81 H+ + Biomass